Regulation of TP53 Activity

Organism: Canis familiaris
Source: Reactome R-CFA-5633007; GO: regulation of signal transduction by p53 class mediator (GO:1901796)

Inferred computationally, by protein orthology, from the curated human pathway; names of forms and residue numbers follow that pathway's proteins.

Part of: Transcriptional Regulation by TP53
Sub-pathways:
- Regulation of TP53 Activity through Phosphorylation
- Regulation of TP53 Activity through Acetylation
- Regulation of TP53 Activity through Methylation
- Regulation of TP53 Activity through Association with Co-factors
- Regulation of TP53 Expression and Degradation

PMID: 25641576, 19450511, 23825024, 20457558

Participating genes (sub-pathways included) (144): A0A8I3NUE4, A0A8I3PFZ3, ATM, ATR, ATRIP, AURKA, AURKB, BANP, BARD1, BLM, BRCA1, BRD1, BRD7, BRIP1, BRPF1, BRPF3, CCNA1, CCNA2, CCNG1, CDK1, CDK2, CDK5, CDK5R1, CHD3, CHD4, CHEK1, CHEK2, CSNK2A1, CSNK2A2, CSNK2B, DAXX, DNA2, DYRK2, EHMT1, EHMT2, EP300, EXO1, GATAD2A, GATAD2B, HDAC1, HDAC2, HIPK1, HIPK2, HUS1, ING2, ING5, JMY, KAT5, KAT6A, L3MBTL1, LOC119877459, MAP2K6, MAPKAP1, MBD3, MDM2, MDM4, MEAF6, MLST8, MRE11, MTA2, MTOR, NBN, NOC2L, NUAK1, PDPK1, PHF20, PIN1, PIP4K2A, PIP4K2B, PIP4K2C, PIP4P1, PLK3, PML, POU4F1, POU4F2, PPP1R13B, PPP1R13L, PPP2CA, PPP2CB, PPP2R1A, PPP2R1B, PPP2R5C, PRKAA2, PRKAB1, PRKAB2, PRKAG1, PRKAG2, PRKAG3, PRMT5, PRR5, RAD1, RAD17, RAD50, RAD9A, RBBP8, RFC2, RFC3, RFC4, RFC5, RHNO1, RICTOR, RMI2, RNF34, RPA1, RPA2, RPA3, RPS27A, SETD9, SGK1, SMYD2, SSRP1, STK11, SUPT16H, TAF1, TAF10, TAF11, TAF12, TAF15, TAF2, TAF3, TAF4, TAF4B, TAF5, TAF6, TAF7, TAF7L, TAF8, TAF9, TAF9B, TBP, TOP3A, TOPBP1, TP53, TP53BP2, TP53INP1, TP53RK, TP63, TPX2, TTC5, UBA52, USP2, USP7, WRN, ZNF385A